L-Nδ-acetylornithine biosynthesis

Organism: Brassica rapa FPsc
Source: Brapa_FPscCyc table of 20180702 (computationally predicted pathway/genome database)

Identifier: PWY-6922
Synonyms: L-N5-acetylornithine biosynthesis; Nδ-acetyl-L-ornithine biosynthesis; L-N-delta-acetylornithine biosynthesis; L-N-delta-acetylornithine biosynthesis; Nδ-acetyl-L-ornithine biosynthesis; L-N5-acetylornithine biosynthesis
Pathway class: L-Ornithine Biosynthesis
Evidence in the reference record: experimental
References: PMID 21917546

Summary (from the reference record of this pathway):
General Background Plants produce a number of non-standard amino acids that are not incorporated into proteins, including L-Nδ-acetylornithine [PMID 11354600, 12720365, 21917546]. Although some of these amino acids participate in primary metabolism, others may play a role in plant defense by directly causing harm to the attacking pathogen or herbivore or by making nitrogen less available to it (see refs in [PMID 21917546]). Elevated levels of L-Nδ-acetylornithine are produced in response to attack by several different insects, as well as the volatile phytohormone methyl jasmonate (MeJA) in Arabidopsis, and this compound can be detected in phloem exudates. L-Nδ-acetylornithine appears to act as a defense compound against phloem-feeding herbivores in Arabidopsis thaliana col where its effects may be both direct and indirect [PMID 21917546]. L-Nδ-acetylornithine has been detected in a number of different plants, including 25 ecotypes of Arabidopsis thaliana col. Within its larger taxonomic family, the Brassicaceae, this compound was also detected in Arabidopsis shokei, Arabidopsis suecica, Capsella rubella and Boechera stricta but it was not found in at least nine other related species that were tested including Brassica oleracea, Camelina sativa, and Thellungiella salsuginea [PMID 21917546]. However, L-Nδ-acetylornithine has been reported to exist in a number of other non-Brassicaceae plant species including Corydalis ochotensis, Asplenium nidus, Bistorta bistortoides and in the seeds of legumes such as Medicago truncatula, but its presence in other species, including several grasses, remains controversial [PMID 11809451, 21917546]. Outside of plants, L-Nδ-acetylornithine has been detected in mushrooms and in sea cucumber, but it is unclear how this non-standard amino acid is produced in these organisms. About This Pathway L-Nδ-acetylornithine can be produced from at least three different amino acids, namely, proline, arginine, and glutamate, based on radiotracer studies. It is likely that these are first transformed into the non-standard amino acid L-ornithine before they are acetylated by NATA1 [PMID 21917546]. Up-regulation of the flux through this pathway in Arabidopsis thaliana col appears to be regulated, at least in part, through changes in NATA1 transcript levels since stimuli such as MeJA and insect herbivory appear to cause increased levels of NATA1 expression followed by increased levels of L-Nδ-acetylornithine. There is evidence that L-Nδ-acetylornithine must also be broken down in Arabidopsis, but the catabolic pathway has not been uncovered to date [PMID 21917546].

Reaction steps:
1. L-glutamate + ATP => γ-L-glutamyl 5-phosphate + ADP (EC 2.7.2.11; GLUTKIN-RXN)
   enzyme: glutamate 5-kinase, encoded by Brara.C02032, Brara.D00386, Brara.D02414, Brara.E00599, Brara.I03811
2. γ-L-glutamyl 5-phosphate + NADPH + H+ => L-glutamate 5-semialdehyde + phosphate + NADP+ (EC 1.2.1.41; GLUTSEMIALDEHYDROG-RXN)
   enzyme: glutamate-5-semialdehyde dehydrogenase, encoded by Brara.C02032, Brara.D00386, Brara.D02414, Brara.E00599, Brara.I03811
3. an electron-transfer quinone + L-proline [in] => an electron-transfer quinol + H+ [in] + (S)-1-pyrroline-5-carboxylate [in] (EC 1.5.5.2; RXN-14903; location: inner membrane (sensu Gram-negative Bacteria))
   enzyme: proline dehydrogenase, encoded by Brara.B03407, Brara.D00916, Brara.F03058, Brara.I00357
4. H+ + H2O + (S)-1-pyrroline-5-carboxylate <=> L-glutamate 5-semialdehyde (SPONTPRO-RXN; spontaneous)
5. L-glutamate + L-glutamate 5-semialdehyde => L-ornithine + 2-oxoglutarate (EC 2.6.1.13; ORNITHINE-GLU-AMINOTRANSFERASE-RXN)
   enzyme: ornithine aminotransferase, encoded by Brara.I01922, Brara.F03637
   follows step 2
6. H2O + L-arginine => urea + L-ornithine (EC 3.5.3.1; ARGINASE-RXN)
   enzyme: arginase, encoded by Brara.C02579
7. L-ornithine => L-Nδ-acetylornithine (EC 2.3.1; RXN-12667)
   enzyme: ornithine Nδ-acetyltransferase, encoded by Brara.C01992
   follows step 5

Genes (13): Brara.C02032, Brara.D00386, Brara.D02414, Brara.E00599, Brara.I03811, Brara.B03407, Brara.D00916, Brara.F03058, Brara.I00357, Brara.I01922, Brara.F03637, Brara.C02579, Brara.C01992
